A KEGG organism pathway
Organism: Mycobacterium marinum M (Prokaryotes > Bacteria > Actinomycetota > Mycobacterium)
Derived from the reference map by orthology, which does not show that the pathway is active here.

## Reaction sequence 1 (genes listed for only part of it)
Step 1: Palmitoyl-CoA => trans-Hexadec-2-enoyl-CoA. Palmitoyl-CoA + FAD <=> trans-Hexadec-2-enoyl-CoA + FADH2 (R01279, EC 1.3.3.6, 1.3.8.7, 1.3.8.8). Catalysed by acyl-CoA oxidase: MMAR_3631; acyl-CoA dehydrogenase: fadE25_2 (MMAR_0149), fadE2_1 (MMAR_0156), fadE1 (MMAR_0331), fadE2 (MMAR_0374), fadE4 (MMAR_0488), fadE12_3 (MMAR_1491), fadE23 (MMAR_1509), MMAR_3512, fadE13 (MMAR_4532), fadE12_1 (MMAR_4741), fadE1_1 (MMAR_5311); long-chain-acyl-CoA dehydrogenase: MMAR_0697, fadE20 (MMAR_1989), MMAR_3132.
Step 2: trans-Hexadec-2-enoyl-CoA <=> (S)-3-Hydroxyhexadecanoyl-CoA. (S)-3-Hydroxyhexadecanoyl-CoA <=> trans-Hexadec-2-enoyl-CoA + H2O (R04738, EC 4.2.1.17). Catalysed by enoyl-CoA hydratase: echA17 (MMAR_1662), echA12 (MMAR_2278), echA8 (MMAR_4396); 3-hydroxyacyl-CoA dehydrogenase / enoyl-CoA hydratase / 3-hydroxybutyryl-CoA epimerase: fadB (MMAR_4676); enoyl-CoA hydratase: echA8_7 (MMAR_0245).
Step 3: (S)-3-Hydroxyhexadecanoyl-CoA <=> 3-Oxopalmitoyl-CoA. (S)-3-Hydroxyhexadecanoyl-CoA + NAD+ <=> 3-Oxopalmitoyl-CoA + NADH + H+ (R04737, EC 1.1.1.35). Catalysed by 3-hydroxyacyl-CoA dehydrogenase / enoyl-CoA hydratase / 3-hydroxybutyryl-CoA epimerase: fadB.
Step 4: 3-Oxopalmitoyl-CoA <=> Tetradecanoyl-CoA + Acetyl-CoA. Tetradecanoyl-CoA + Acetyl-CoA <=> CoA + 3-Oxopalmitoyl-CoA (R03991, EC 2.3.1.16). Catalysed by acetyl-CoA acyltransferase: ltp1_1 (MMAR_0142), fadA6_4 (MMAR_1317), ltp1 (MMAR_1918), fadA6_3 (MMAR_4318), fadA6_2 (MMAR_4740), fadA5 (MMAR_5033), fadA6_1 (MMAR_5045).
Step 5: Tetradecanoyl-CoA => trans-Tetradec-2-enoyl-CoA. Tetradecanoyl-CoA + FAD <=> trans-Tetradec-2-enoyl-CoA + FADH2 (R03990, EC 1.3.3.6, 1.3.8.7, 1.3.8.8). Catalysed by acyl-CoA oxidase: MMAR_3631; acyl-CoA dehydrogenase: fadE25_2, fadE2_1, fadE1, fadE2, fadE4, fadE12_3, fadE23, MMAR_3512, fadE13, fadE12_1, fadE1_1; long-chain-acyl-CoA dehydrogenase: MMAR_0697, fadE20, MMAR_3132.
Step 6: trans-Tetradec-2-enoyl-CoA <=> (S)-3-Hydroxytetradecanoyl-CoA. (S)-3-Hydroxytetradecanoyl-CoA <=> trans-Tetradec-2-enoyl-CoA + H2O (R04740, EC 4.2.1.17). Catalysed by enoyl-CoA hydratase: echA17, echA12, echA8; 3-hydroxyacyl-CoA dehydrogenase / enoyl-CoA hydratase / 3-hydroxybutyryl-CoA epimerase: fadB; enoyl-CoA hydratase: echA8_7.
Step 7: (S)-3-Hydroxytetradecanoyl-CoA <=> 3-Oxotetradecanoyl-CoA. (S)-3-Hydroxytetradecanoyl-CoA + NAD+ <=> 3-Oxotetradecanoyl-CoA + NADH (R04739, EC 1.1.1.35). Catalysed by 3-hydroxyacyl-CoA dehydrogenase / enoyl-CoA hydratase / 3-hydroxybutyryl-CoA epimerase: fadB.
Step 8: 3-Oxotetradecanoyl-CoA <=> Lauroyl-CoA + Acetyl-CoA. Lauroyl-CoA + Acetyl-CoA <=> CoA + 3-Oxotetradecanoyl-CoA (R03858, EC 2.3.1.16). Catalysed by acetyl-CoA acyltransferase: ltp1_1, fadA6_4, ltp1, fadA6_3, fadA6_2, fadA5, fadA6_1.
Step 9: Lauroyl-CoA => 2-trans-Dodecenoyl-CoA. Lauroyl-CoA + FAD <=> 2-trans-Dodecenoyl-CoA + FADH2 (R03857, EC 1.3.3.6, 1.3.8.7, 1.3.8.8). Catalysed by acyl-CoA oxidase: MMAR_3631; acyl-CoA dehydrogenase: fadE25_2, fadE2_1, fadE1, fadE2, fadE4, fadE12_3, fadE23, MMAR_3512, fadE13, fadE12_1, fadE1_1; long-chain-acyl-CoA dehydrogenase: MMAR_0697, fadE20, MMAR_3132.
Step 10: 2-trans-Dodecenoyl-CoA <=> (S)-3-Hydroxydodecanoyl-CoA. (S)-3-Hydroxydodecanoyl-CoA <=> 2-trans-Dodecenoyl-CoA + H2O (R04170, EC 4.2.1.17). Catalysed by enoyl-CoA hydratase: echA17, echA12, echA8; 3-hydroxyacyl-CoA dehydrogenase / enoyl-CoA hydratase / 3-hydroxybutyryl-CoA epimerase: fadB; enoyl-CoA hydratase: echA8_7.
Step 11: (S)-3-Hydroxydodecanoyl-CoA <=> 3-Oxododecanoyl-CoA. (S)-3-Hydroxydodecanoyl-CoA + NAD+ <=> 3-Oxododecanoyl-CoA + NADH + H+ (R04741, EC 1.1.1.35). Catalysed by 3-hydroxyacyl-CoA dehydrogenase / enoyl-CoA hydratase / 3-hydroxybutyryl-CoA epimerase: fadB.
Step 12: 3-Oxododecanoyl-CoA <=> Decanoyl-CoA + Acetyl-CoA. Decanoyl-CoA + Acetyl-CoA <=> CoA + 3-Oxododecanoyl-CoA (R04742, EC 2.3.1.16). Catalysed by acetyl-CoA acyltransferase: ltp1_1, fadA6_4, ltp1, fadA6_3, fadA6_2, fadA5, fadA6_1.
Step 13: Decanoyl-CoA => trans-Dec-2-enoyl-CoA. Decanoyl-CoA + FAD <=> trans-Dec-2-enoyl-CoA + FADH2 (R04754, EC 1.3.3.6, 1.3.8.7, 1.3.8.8). Catalysed by acyl-CoA oxidase: MMAR_3631; acyl-CoA dehydrogenase: fadE25_2, fadE2_1, fadE1, fadE2, fadE4, fadE12_3, fadE23, MMAR_3512, fadE13, fadE12_1, fadE1_1; long-chain-acyl-CoA dehydrogenase: MMAR_0697, fadE20, MMAR_3132.
Step 14: trans-Dec-2-enoyl-CoA <=> (S)-Hydroxydecanoyl-CoA. (S)-Hydroxydecanoyl-CoA <=> trans-Dec-2-enoyl-CoA + H2O (R04744, EC 4.2.1.17). Catalysed by enoyl-CoA hydratase: echA17, echA12, echA8; 3-hydroxyacyl-CoA dehydrogenase / enoyl-CoA hydratase / 3-hydroxybutyryl-CoA epimerase: fadB; enoyl-CoA hydratase: echA8_7.
Step 15: (S)-Hydroxydecanoyl-CoA <=> 3-Oxodecanoyl-CoA. Reaction R04743. No gene is listed for this step.
Step 16: 3-Oxodecanoyl-CoA <=> Octanoyl-CoA + Acetyl-CoA. Octanoyl-CoA + Acetyl-CoA <=> CoA + 3-Oxodecanoyl-CoA (R03778, EC 2.3.1.16). Catalysed by acetyl-CoA acyltransferase: ltp1_1, fadA6_4, ltp1, fadA6_3, fadA6_2, fadA5, fadA6_1.
Step 17: Octanoyl-CoA => trans-Oct-2-enoyl-CoA. Octanoyl-CoA + FAD <=> trans-Oct-2-enoyl-CoA + FADH2 (R03777, EC 1.3.3.6, 1.3.8.7, 1.3.8.8). Catalysed by acyl-CoA oxidase: MMAR_3631; acyl-CoA dehydrogenase: fadE25_2, fadE2_1, fadE1, fadE2, fadE4, fadE12_3, fadE23, MMAR_3512, fadE13, fadE12_1, fadE1_1; long-chain-acyl-CoA dehydrogenase: MMAR_0697, fadE20, MMAR_3132.
Step 18: trans-Oct-2-enoyl-CoA <=> (S)-3-Hydroxyoctanoyl-CoA. (S)-3-Hydroxyoctanoyl-CoA <=> trans-Oct-2-enoyl-CoA + H2O (R04746, EC 4.2.1.17). Catalysed by enoyl-CoA hydratase: echA17, echA12, echA8; 3-hydroxyacyl-CoA dehydrogenase / enoyl-CoA hydratase / 3-hydroxybutyryl-CoA epimerase: fadB; enoyl-CoA hydratase: echA8_7.
Step 19: (S)-3-Hydroxyoctanoyl-CoA <=> 3-Oxooctanoyl-CoA. (S)-3-Hydroxyoctanoyl-CoA + NAD+ <=> 3-Oxooctanoyl-CoA + NADH + H+ (R04745, EC 1.1.1.35). Catalysed by 3-hydroxyacyl-CoA dehydrogenase / enoyl-CoA hydratase / 3-hydroxybutyryl-CoA epimerase: fadB.
Step 20: 3-Oxooctanoyl-CoA <=> Hexanoyl-CoA + Acetyl-CoA. Hexanoyl-CoA + Acetyl-CoA <=> CoA + 3-Oxooctanoyl-CoA (R04747, EC 2.3.1.16). Catalysed by acetyl-CoA acyltransferase: ltp1_1, fadA6_4, ltp1, fadA6_3, fadA6_2, fadA5, fadA6_1.
Step 21: Hexanoyl-CoA => trans-Hex-2-enoyl-CoA. Hexanoyl-CoA + FAD <=> trans-Hex-2-enoyl-CoA + FADH2 (R04751, EC 1.3.3.6, 1.3.8.7, 1.3.8.8). Catalysed by acyl-CoA oxidase: MMAR_3631; acyl-CoA dehydrogenase: fadE25_2, fadE2_1, fadE1, fadE2, fadE4, fadE12_3, fadE23, MMAR_3512, fadE13, fadE12_1, fadE1_1; long-chain-acyl-CoA dehydrogenase: MMAR_0697, fadE20, MMAR_3132.
Step 22: trans-Hex-2-enoyl-CoA <=> (S)-Hydroxyhexanoyl-CoA. (S)-Hydroxyhexanoyl-CoA <=> trans-Hex-2-enoyl-CoA + H2O (R04749, EC 4.2.1.17). Catalysed by enoyl-CoA hydratase: echA17, echA12, echA8; 3-hydroxyacyl-CoA dehydrogenase / enoyl-CoA hydratase / 3-hydroxybutyryl-CoA epimerase: fadB.
Step 23: (S)-Hydroxyhexanoyl-CoA <=> 3-Oxohexanoyl-CoA. (S)-Hydroxyhexanoyl-CoA + NAD+ <=> 3-Oxohexanoyl-CoA + NADH + H+ (R04748, EC 1.1.1.35). Catalysed by 3-hydroxyacyl-CoA dehydrogenase / enoyl-CoA hydratase / 3-hydroxybutyryl-CoA epimerase: fadB.
Step 24: 3-Oxohexanoyl-CoA <=> Butanoyl-CoA + Acetyl-CoA. Acetyl-CoA + Butanoyl-CoA <=> CoA + 3-Oxohexanoyl-CoA (R01177, EC 2.3.1.16, 2.3.1.9). Catalysed by acetyl-CoA C-acetyltransferase: fadA2 (MMAR_0504), MMAR_2746, MMAR_4032, fadA4 (MMAR_4075), fadA3 (MMAR_4393), MMAR_4547, MMAR_4613, fadA (MMAR_4677), MMAR_4788, ltp3 (MMAR_5008), fadA5, fadA6_1; acetyl-CoA acyltransferase: ltp1_1, fadA6_4, ltp1, fadA6_3, fadA6_2, fadA5, fadA6_1.
Step 25: Butanoyl-CoA => Crotonoyl-CoA. Butanoyl-CoA + FAD <=> FADH2 + Crotonoyl-CoA (R01175, EC 1.3.3.6, 1.3.8.7). Catalysed by acyl-CoA oxidase: MMAR_3631; acyl-CoA dehydrogenase: fadE25_2, fadE2_1, fadE1, fadE2, fadE4, fadE12_3, fadE23, MMAR_3512, fadE13, fadE12_1, fadE1_1.
Step 26: Crotonoyl-CoA <=> (S)-3-Hydroxybutanoyl-CoA. (S)-3-Hydroxybutanoyl-CoA <=> Crotonoyl-CoA + H2O (R03026, EC 4.2.1.17). Catalysed by enoyl-CoA hydratase: echA17, echA12, echA8; 3-hydroxyacyl-CoA dehydrogenase / enoyl-CoA hydratase / 3-hydroxybutyryl-CoA epimerase: fadB; enoyl-CoA hydratase: echA8_7.
Step 27: (S)-3-Hydroxybutanoyl-CoA <=> Acetoacetyl-CoA. (S)-3-Hydroxybutanoyl-CoA + NAD+ <=> Acetoacetyl-CoA + NADH + H+ (R01975, EC 1.1.1.35). Catalysed by 3-hydroxyacyl-CoA dehydrogenase / enoyl-CoA hydratase / 3-hydroxybutyryl-CoA epimerase: fadB.
Step 28: Acetoacetyl-CoA <=> Acetyl-CoA. 2 Acetyl-CoA <=> CoA + Acetoacetyl-CoA (R00238, EC 2.3.1.16, 2.3.1.9). Catalysed by acetyl-CoA C-acetyltransferase: fadA2, MMAR_2746, MMAR_4032, fadA4, fadA3, MMAR_4547, MMAR_4613, fadA, MMAR_4788, ltp3, fadA5, fadA6_1; acetyl-CoA acyltransferase: ltp1_1, fadA6_4, ltp1, fadA6_3, fadA6_2, fadA5, fadA6_1.

## Further reactions
* Hexadecanoic acid <=> Palmitoyl-CoA. ATP + Hexadecanoic acid + CoA <=> AMP + Palmitoyl-CoA + Diphosphate (R01280, EC 6.2.1.3). Catalysed by long-chain-fatty-acid---CoA ligase: MMAR_1606, fadD11_1 (MMAR_2071), fadD15 (MMAR_3231), MMAR_4025, MMAR_4793, fadD15_1 (MMAR_5275); long-chain-fatty-acid---CoA ligase: fadD13 (MMAR_2597).
* (S)-3-Hydroxybutanoyl-CoA <=> (R)-3-Hydroxybutanoyl-CoA (R03276, EC 5.1.2.3). Catalysed by 3-hydroxyacyl-CoA dehydrogenase / enoyl-CoA hydratase / 3-hydroxybutyryl-CoA epimerase: fadB.
* L-Palmitoylcarnitine => Palmitoyl-CoA. Palmitoyl-CoA + L-Carnitine <=> CoA + L-Palmitoylcarnitine (R01923, EC 2.3.1.21). Catalysed by carnitine O-palmitoyltransferase 1, muscle isoform: MMAR_0691.
* Glutaryl-CoA => Crotonoyl-CoA. Glutaryl-CoA + FAD <=> FADH2 + Crotonoyl-CoA + CO2 (R02487, EC 1.3.8.6). Catalysed by glutaryl-CoA dehydrogenase: fadE7 (MMAR_0698).
* Primary alcohol <=> Aldehyde. Primary alcohol + NAD+ <=> Aldehyde + NADH + H+ (R00623, EC 1.1.1.1). Catalysed by S-(hydroxymethyl)glutathione dehydrogenase / alcohol dehydrogenase: adhB (MMAR_4935); acetaldehyde dehydrogenase / alcohol dehydrogenase: MMAR_4110; alcohol dehydrogenase, propanol-preferring: adhA (MMAR_2739), adhX (MMAR_4911).
* Aldehyde <=> Fatty acid. Aldehyde + NAD+ + H2O <=> Fatty acid + NADH + H+ (R00631, EC 1.2.1.3). Catalysed by aldehyde dehydrogenase (NAD+): MMAR_0359, MMAR_0472, MMAR_2875, MMAR_3965, aldA_1 (MMAR_4246), aldA_2 (MMAR_4322), MMAR_4714, aldA (MMAR_4928).
* Fatty acid => omega-Hydroxy fatty acid. Fatty acid + Oxygen + 2 Reduced rubredoxin + 2 H+ <=> omega-Hydroxy fatty acid + 2 Oxidized rubredoxin + H2O (R01347, EC 1.14.15.3). Catalysed by alkane 1-monooxygenase: alkB (MMAR_1291), alkB_1 (MMAR_3516).
* Oxidized rubredoxin => Reduced rubredoxin. 2 Reduced rubredoxin + NAD+ + H+ <=> 2 Oxidized rubredoxin + NADH (R02000, EC 1.18.1.3). Catalysed by 3-phenylpropionate/trans-cinnamate dioxygenase ferredoxin reductase component: MMAR_3153.
* Reduced rubredoxin + Alkane => Primary alcohol + Oxidized rubredoxin. Alkane + 2 Reduced rubredoxin + Oxygen + 2 H+ <=> 2 Oxidized rubredoxin + Primary alcohol + H2O (R02281, EC 1.14.15.3). Catalysed by alkane 1-monooxygenase: alkB, alkB_1.

The pathway described above: Fatty acid degradation - Mycobacterium marinum M
KEGG pathway mmi00071
Class: Metabolism > Lipid metabolism

## Modules complete in this genome
* beta-Oxidation, acyl-CoA synthesis (M00086)
* beta-Oxidation (M00087)
